Terpenoid backbone biosynthesis - Cellulophaga lytica HI1
KEGG pathway clh00900
Organism: Cellulophaga lytica HI1 (Prokaryotes > Bacteria > Bacteroidota > Cellulophaga)
The steps and any description are KEGG's general ones. This genome's genes are matched to them by orthology.
Class: Metabolism > Metabolism of terpenoids and polyketides

Terpenoids, also known as isoprenoids, are a large class of natural products consisting of isoprene (C5) units. There are two biosynthetic pathways, the mevalonate pathway and the non-mevalonate pathway or the MEP/DOXP pathway, for the terpenoid building blocks: isopentenyl diphosphate (IPP) and dimethylallyl diphosphate (DMAPP). The action of prenyltransferases then generates higher-order building blocks: geranyl diphosphate (GPP), farsenyl diphosphate (FPP), and geranylgeranyl diphosphate (GGPP), which are the precursors of monoterpenoids (C10), sesquiterpenoids (C15), and diterpenoids (C20), respectively. Condensation of these building blocks gives rise to the precursors of sterols (C30) and carotenoids (C40). The MEP/DOXP pathway is absent in higher animals and fungi, but in green plants the MEP/DOXP and mevalonate pathways co-exist in separate cellular compartments. The MEP/DOXP pathway, operating in the plastids, is responsible for the formation of essential oil monoterpenes and linalyl acetate, some sesquiterpenes, diterpenes, and carotenoids and phytol. The mevalonate pathway, operating in the cytosol, gives rise to triterpenes, sterols, and most sesquiterpenes.

## C10-C20 isoprenoid biosynthesis, bacteria (module M00364, complete in this genome)
1. Dimethylallyl diphosphate + Isopentenyl diphosphate => Geranyl diphosphate. Dimethylallyl diphosphate + Isopentenyl diphosphate <=> Diphosphate + Geranyl diphosphate (R01658, EC 2.5.1.1). Catalysed by geranylgeranyl diphosphate synthase, type II: IX49_08245.
2. Geranyl diphosphate + Isopentenyl diphosphate => trans,trans-Farnesyl diphosphate. Geranyl diphosphate + Isopentenyl diphosphate <=> Diphosphate + trans,trans-Farnesyl diphosphate (R02003, EC 2.5.1.10). Catalysed by geranylgeranyl diphosphate synthase, type II: IX49_08245.
3. trans,trans-Farnesyl diphosphate + Isopentenyl diphosphate => Geranylgeranyl diphosphate. trans,trans-Farnesyl diphosphate + Isopentenyl diphosphate <=> Diphosphate + Geranylgeranyl diphosphate (R02061, EC 2.5.1.29). Catalysed by geranylgeranyl diphosphate synthase, type II: IX49_08245.

## C5 isoprenoid biosynthesis, mevalonate pathway (module M00095, partly present)
1. Acetyl-CoA <=> Acetoacetyl-CoA. 2 Acetyl-CoA <=> CoA + Acetoacetyl-CoA (R00238, EC 2.3.1.9). Catalysed by acetyl-CoA C-acetyltransferase: IX49_12100.
2. Acetoacetyl-CoA + Acetyl-CoA => (S)-3-Hydroxy-3-methylglutaryl-CoA. Reaction R01978. No gene is listed for this step.
3. (S)-3-Hydroxy-3-methylglutaryl-CoA => (R)-Mevalonate. Reaction R02082. No gene is listed for this step.
4. (R)-Mevalonate => (R)-5-Phosphomevalonate. ATP + (R)-Mevalonate <=> ADP + (R)-5-Phosphomevalonate (R02245, EC 2.7.1.36). Catalysed by mevalonate kinase: IX49_03985.
5. (R)-5-Phosphomevalonate => (R)-5-Diphosphomevalonate. Reaction R03245. No gene is listed for this step.
6. (R)-5-Diphosphomevalonate => Isopentenyl diphosphate. ATP + (R)-5-Diphosphomevalonate <=> ADP + Orthophosphate + Isopentenyl diphosphate + CO2 (R01121, EC 4.1.1.33). Catalysed by diphosphomevalonate decarboxylase: IX49_03990.
7. Isopentenyl diphosphate <=> Dimethylallyl diphosphate (R01123, EC 5.3.3.2). Catalysed by isopentenyl-diphosphate Delta-isomerase: IX49_02275.

## Further reactions
  (S)-3-Hydroxy-3-methylglutaryl-CoA <=> (R)-Mevalonate. (R)-Mevalonate + CoA + 2 NAD+ <=> (S)-3-Hydroxy-3-methylglutaryl-CoA + 2 NADH + 2 H+ (R02081, EC 1.1.1.88). Catalysed by hydroxymethylglutaryl-CoA reductase: IX49_03770.
  D-Glyceraldehyde 3-phosphate + Pyruvate <=> 1-Deoxy-D-xylulose 5-phosphate. Pyruvate + D-Glyceraldehyde 3-phosphate <=> 1-Deoxy-D-xylulose 5-phosphate + CO2 (R05636, EC 2.2.1.7). Catalysed by 1-deoxy-D-xylulose-5-phosphate synthase: IX49_08080.
  trans,trans-Farnesyl diphosphate => di-trans,poly-cis-Undecaprenyl diphosphate. trans,trans-Farnesyl diphosphate + 8 Isopentenyl diphosphate <=> di-trans,poly-cis-Undecaprenyl diphosphate + 8 Diphosphate (R06447, EC 2.5.1.31). Catalysed by undecaprenyl diphosphate synthase: IX49_09635.
  trans,trans-Farnesyl diphosphate => all-trans-Octaprenyl diphosphate. trans,trans-Farnesyl diphosphate + 5 Isopentenyl diphosphate <=> all-trans-Octaprenyl diphosphate + 5 Diphosphate (R09248, EC 2.5.1.90). Catalysed by octaprenyl-diphosphate synthase: IX49_09905.
  S-Farnesyl protein => Protein C-terminal S-farnesyl-L-cysteine. S-Farnesyl protein + H2O <=> Protein C-terminal S-farnesyl-L-cysteine + Peptide (R09845, EC 3.4.24.84). Catalysed by STE24 endopeptidase: IX49_01050.

## Modules complete in this genome
  C10-C20 isoprenoid biosynthesis, bacteria (M00364)
